# Degradation of flavonoids - Actinomarinicola tropica
KEGG pathway atq00946
Organism: Actinomarinicola tropica (Prokaryotes > Bacteria > Actinomycetota > Actinomarinicola)
Genes are placed on KEGG's reference pathway by orthology. The organism may not use every step.
Class: Metabolism > Biosynthesis of other secondary metabolites

Flavonoids are polyphenolic compounds with the C6-C3-C6 skeleton structure. Natural flavonoids, including their O-glycoside and C-glycoside forms, are synthesized as plant secondary metabolites and thus ubiquitously found in foods of plant origin. Because of the potential health benefits of dietary flavonoids, there has been much interest in characterizing the involvement of gut microbiome and identifying key metabolites and their interactions. For example, equol metabolized from soy products is known to have estrogenic activity.

Reactions:
  Daidzin => Daidzein. Daidzin + H2O <=> Daidzein + beta-D-Glucose (R13051, EC 3.2.1.21). Catalysed by beta-glucosidase: GH723_17355; beta-glucosidase: GH723_04890, GH723_07615.
  Genistin => Genistein. Genistin + H2O <=> Genistein + beta-D-Glucose (R13052, EC 3.2.1.21). Catalysed by beta-glucosidase: GH723_17355; beta-glucosidase: GH723_04890, GH723_07615.
  Isoquercitrin => Quercetin. Isoquercitrin + H2O <=> Quercetin + beta-D-Glucose (R13065, EC 3.2.1.21). Catalysed by beta-glucosidase: GH723_17355; beta-glucosidase: GH723_04890, GH723_07615.
  Naringenin 7-O-beta-D-glucoside => Naringenin. Naringenin 7-O-beta-D-glucoside + H2O <=> Naringenin + beta-D-Glucose (R13081, EC 3.2.1.21). Catalysed by beta-glucosidase: GH723_17355; beta-glucosidase: GH723_04890, GH723_07615.
